Gut microbiome atlas model msp_0599: Aminoacyl-tRNA biosynthesis
Organism: unclassified Prevotella (metagenomic species pangenome msp_0599)
18 reactions.
The model file names no subsystems; reactions are grouped by the subsystem or pathway that their identifiers have in BiGG, VMH, KEGG or MetaCyc, so a group may be only a fragment of its pathway.

1. L-Tyrosine:tRNA(Tyr) ligase (AMP-forming) (rxn06280), EC 6.1.1.1
   ATP + H+ + L-Tyrosine + tRNA(Tyr) → PPi + AMP + L-Tyrosyl-tRNA(Tyr)  (cytosol)

2. L-Alanine:tRNA(Ala) ligase (AMP-forming) (rxn06300), EC 6.1.1.7
   ATP + L-Alanine + H+ + tRNA(Ala) → PPi + AMP + L-Alanyl-tRNA  (cytosol)

3. L-Arginine:tRNA(Arg) ligase (AMP-forming) (rxn06432), EC 6.1.1.19
   ATP + L-Arginine + H+ + tRNA(Arg) → PPi + AMP + L-Arginyl-tRNA  (cytosol)

4. L-Asparagine:tRNA(Asn) ligase (AMP-forming) (rxn06434), EC 6.1.1.22
   ATP + H+ + L-Asparagine + tRNA(Asn) → PPi + AMP + Asn-tRNA(Asn)  (cytosol)

5. L-Cysteine:tRNA(Cys) ligase (AMP-forming) (rxn06435), EC 6.1.1.16
   ATP + H+ + L-Cysteine + tRNA(Cys) → PPi + AMP + L-Cysteinyl-tRNA(Cys)  (cytosol)

6. L-Glutamine:tRNA(Gln) ligase (AMP-forming) (rxn06437), EC 6.1.1.18
   ATP + L-Glutamine + H+ + tRNA(Gln) → PPi + AMP + Gln-tRNA(Gln)  (cytosol)

7. Glycine:tRNA(Gly) ligase (AMP-forming) (rxn06438), EC 6.1.1.14
   ATP + Glycine + H+ + tRNA(Gly) → PPi + AMP + Glycyl-tRNA(Gly)  (cytosol)

8. L-Histidine:tRNA(His) ligase (AMP-forming) (rxn06439), EC 6.1.1.21
   ATP + H+ + L-Histidine + tRNA(His) → PPi + AMP + L-Histidyl-tRNA(His)  (cytosol)

9. L-Isoleucine:tRNA(Ile) ligase (AMP-forming) (rxn06440), EC 6.1.1.5
   ATP + H+ + L-Isoleucine + tRNA(Ile) → PPi + AMP + L-Isoleucyl-tRNA(Ile)  (cytosol)

10. L-Leucine:tRNA(Leu) ligase (AMP-forming) (rxn06441), EC 6.1.1.4
   ATP + H+ + L-Leucine + tRNA(Leu) → PPi + AMP + L-Leucyl-tRNA  (cytosol)

11. L-Methionine:tRNAMet ligase (AMP-forming) (rxn06443), EC 6.1.1.10
   ATP + L-Methionine + H+ + tRNA(Met) → PPi + AMP + L-Methionyl-tRNA  (cytosol)

12. L-Phenylalanine:tRNA(Ala) ligase (AMP-forming) (rxn06444), EC 6.1.1.20
   ATP + L-Phenylalanine + H+ + tRNA(Phe) → PPi + AMP + L-Phenylalanyl-tRNA(Phe)  (cytosol)

13. L-Proline:tRNA(Pro) ligase (AMP-forming) (rxn06445), EC 6.1.1.15
   ATP + H+ + L-Proline + tRNA(Pro) → PPi + AMP + L-Prolyl-tRNA(Pro)  (cytosol)

14. L-Serine:tRNA(Ser) ligase (AMP-forming) (rxn06446), EC 6.1.1.11
   ATP + L-Serine + tRNA(Ser) → PPi + AMP + L-Seryl-tRNA(Ser)  (cytosol)

15. L-Threonine:tRNA(Thr) ligase (AMP-forming) (rxn06447), EC 6.1.1.3
   ATP + L-Threonine + tRNA(Thr) → PPi + AMP + L-Threonyl-tRNA(Thr)  (cytosol)

16. L-Tryptophan -tRNA(Trp) ligase (AMP-forming) (rxn06448), EC 6.1.1.2
   ATP + L-Tryptophan + H+ + tRNA(Trp) → PPi + AMP + L-Tryptophanyl-tRNA(Trp)  (cytosol)

17. L-Valine:tRNAVal ligase (AMP-forming) (rxn06449), EC 6.1.1.9
   ATP + H+ + L-Valine + tRNA(Val) → PPi + AMP + L-Valyl-tRNA(Val)  (cytosol)

18. L-Aspartate:tRNA(Asp) ligase (AMP-forming) (rxn06936), EC 6.1.1.12, 6.1.1.23
   ATP + L-Aspartate + H+ + tRNA(Asp) → PPi + AMP + L-Aspartyl-tRNA(Asp)  (cytosol)